Organism: Allium sativum
Source: MapMan bin assignment (PLAZA 5.0)

Assembly GTPase (2):
Asa1G01361, Asa1G01360

Factor (4):
Asa3G03400 Asa5G02474 Asa5G04248 Asa8G04801

Factor (2):
Asa1G00632 Asa1G03928

Elongation-factor-like regulatory GTPase (1):
Asa4G04652

Factor (8):
Asa0G01483, Asa0G01484, Asa0G03170, Asa0G05696, Asa1G00286, Asa6G01172, Asa6G03101, Asa6G03104

Factor (1):
Asa4G01884

Factor (1):
Asa7G00748

Assembly factor (2):
Asa1G00821, Asa5G02526

MapMan bin: Protein biosynthesis > ribosome biogenesis > large ribosomal subunit (LSU) > LSU processome > 60S ribosomal subunit cytoplasmic maturation
Identifier: 17.1.2.2.3
Parent bin: Protein biosynthesis > ribosome biogenesis > large ribosomal subunit (LSU) > LSU processome
Child terms with annotated genes: Protein biosynthesis > ribosome biogenesis > large ribosomal subunit (LSU) > LSU processome > 60S ribosomal subunit cytoplasmic maturation > ribosome assembly GTPase (LSG1) (2); Protein biosynthesis > ribosome biogenesis > large ribosomal subunit (LSU) > LSU processome > 60S ribosomal subunit cytoplasmic maturation > maturation factor (REIL) (4); Protein biosynthesis > ribosome biogenesis > large ribosomal subunit (LSU) > LSU processome > 60S ribosomal subunit cytoplasmic maturation > maturation factor (NSA2) (2); Protein biosynthesis > ribosome biogenesis > large ribosomal subunit (LSU) > LSU processome > 60S ribosomal subunit cytoplasmic maturation > elongation-factor-like regulatory GTPase (Efl1) (1); Protein biosynthesis > ribosome biogenesis > large ribosomal subunit (LSU) > LSU processome > 60S ribosomal subunit cytoplasmic maturation > maturation factor (Sdo1) (8); Protein biosynthesis > ribosome biogenesis > large ribosomal subunit (LSU) > LSU processome > 60S ribosomal subunit cytoplasmic maturation > maturation factor (OLI2) (1); Protein biosynthesis > ribosome biogenesis > large ribosomal subunit (LSU) > LSU processome > 60S ribosomal subunit cytoplasmic maturation > maturation factor (GDP1) (1); Protein biosynthesis > ribosome biogenesis > large ribosomal subunit (LSU) > LSU processome > 60S ribosomal subunit cytoplasmic maturation > ribosome assembly factor (eIF6) (2)
